L-proline biosynthesis in Pseudochrobactrum asaccharolyticum

Class: Amino-acid biosynthesis. Proteins placed by automatic annotation (unreviewed entries).

Sub-pathway: L-glutamate 5-semialdehyde from L-glutamate
Step 1 of 2: glutamate 5-kinase (EC 2.7.2.11). Genes: proB (DFR47_1067, A0A366DUP5)
  L-glutamate + ATP = L-glutamyl 5-phosphate + ADP [RHEA:14877]
Step 2 of 2: glutamate-5-semialdehyde dehydrogenase (EC 1.2.1.41). Genes: proA (DFR47_1068, A0A366DTV8)
  L-glutamate 5-semialdehyde + phosphate + NADP(+) = L-glutamyl 5-phosphate + NADPH + H(+) [RHEA:19541]

Sub-pathway: L-proline from L-glutamate 5-semialdehyde
Step 1 of 1: pyrroline-5-carboxylate reductase (EC 1.5.1.2). Genes: proC (DFR47_10189, A0A366E7Z6)
  L-proline + NADP(+) = (S)-1-pyrroline-5-carboxylate + NADPH + 2 H(+) [RHEA:14109]
  L-proline + NAD(+) = (S)-1-pyrroline-5-carboxylate + NADH + 2 H(+) [RHEA:14105]
